Organism: Setaria italica
Source: MapMan bin assignment (PLAZA 5.0)

Genes assigned to this bin (1):
- Seita.7G042100

MapMan bin: RNA biosynthesis > RNA polymerase III-dependent transcription > TFIIIc transcription factor complex > component TFC1/Tau95
Identifier: 15.4.4.1
Parent bin: RNA biosynthesis > RNA polymerase III-dependent transcription > TFIIIc transcription factor complex
